Malonyl-CoA biosynthesis in Candidatus Thiodiazotropha endolucinida

Class: Lipid metabolism. Proteins placed by automatic annotation (unreviewed entries).

Sub-pathway: malonyl-CoA from acetyl-CoA
Step 1 of 1: biotin carboxylase (EC 6.3.4.14). Genes: accC (CODIS_17020, A0A7Z0VMH1), cfiB (CODIS_22760, A0A7Z1AFZ9)
  N(6)-biotinyl-L-lysyl-[protein] + hydrogencarbonate + ATP = N(6)-carboxybiotinyl-L-lysyl-[protein] + ADP + phosphate + H(+) [RHEA:13501]
Step 1 of 1: acetyl-CoA carboxytransferase (EC 2.1.3.15). Genes: accD (CODIS_31310, A0A7Z0VJC4), accA (CODIS_21230, A0A7Z0VM30)
  N(6)-carboxybiotinyl-L-lysyl-[protein] + acetyl-CoA = N(6)-biotinyl-L-lysyl-[protein] + malonyl-CoA [RHEA:54728]
